3-deoxy-D-manno-octulosonate biosynthesis in Acetomicrobium thermoterrenum DSM 13490

Class: Carbohydrate biosynthesis. Proteins placed by automatic annotation (unreviewed entries).

Sub-pathway: 3-deoxy-D-manno-octulosonate from D-ribulose 5-phosphate
Step 2 of 3: 3-deoxy-8-phosphooctulonate synthase (EC 2.5.1.55). Genes: kdsA (SAMN03080603_01644, A0A1H3GU91)
  D-arabinose 5-phosphate + phosphoenolpyruvate + H2O = 3-deoxy-alpha-D-manno-2-octulosonate-8-phosphate + phosphate [RHEA:14053]
